Chromatin organisation > DNA methylation > RNA-directed DNA methylation (RdDM) pathway > non-canonical RdDM pathway > protein factor (NERD)
Medicago truncatula, MapMan bin assignment (PLAZA 5.0)

Identifier: 12.5.1.15.1
Parent bin: Chromatin organisation > DNA methylation > RNA-directed DNA methylation (RdDM) pathway > non-canonical RdDM pathway

Genes assigned to this bin (2):
- Medtr3g117490
- Medtr5g021500
